Metabolic network seed_Seed169963_1 of Listeria monocytogenes serovar 1/2a (strain ATCC BAA-679 / EGD-e): one group of reactions.

- 2,3,4,5-Tetrahydrodipicolinate:NADP+ oxidoreductase (rxn02929): NADP(+) + (S)-2,3,4,5-tetrahydrodipicolinate <=> NADPH + H(+) + (S)-2,3-dihydrodipicolinate [cytoplasm]. Genes: peg.1898
- 2'-Deoxyadenosine 5'-diphosphate:oxidized-thioredoxin 2'-oxidoreductase (rxn05231): ADP + Thioredoxin => trdox + dADP + H2O [cytoplasm]. Genes: peg.2145 and peg.2146
- 2'-Deoxyguanosine 5'-diphosphate:oxidized-thioredoxin 2'-oxidoreductase (rxn05233): GDP + Thioredoxin => dGDP + trdox + H2O [cytoplasm]. Genes: peg.2145 and peg.2146
- 2'-Deoxycytidine diphosphate:oxidized-thioredoxin 2'-oxidoreductase (rxn06076): CDP + Thioredoxin => dCDP + trdox + H2O [cytoplasm]. Genes: peg.2145 and peg.2146
- 2'-Deoxyuridine 5'-diphosphate:oxidized-thioredoxin 2'-oxidoreductase (rxn06075): UDP + Thioredoxin => dUDP + trdox + H2O [cytoplasm]. Genes: peg.2145 and peg.2146
- 2'-Deoxyadenosine 5'-triphosphate:oxydized-thioredoxin 2'-oxidoreductase (rxn05232): ATP + Thioredoxin => dATP + trdox + H2O [cytoplasm]. Genes: peg.277
- 2'-Deoxyguanosine 5'-triphosphate:oxydized-thioredoxin 2'-oxidoreductase (rxn05234): GTP + Thioredoxin => dGTP + trdox + H2O [cytoplasm]. Genes: peg.277
- 2'-Deoxyuridine 5'-triphosphate:oxydized-thioredoxin 2'-oxidoreductase (rxn05235): CTP + Thioredoxin => dCTP + trdox + H2O [cytoplasm]. Genes: peg.277
- 2'-Deoxyuridine 5'-triphosphate:oxydized-thioredoxin 2'-oxidoreductase (rxn05236): UTP + Thioredoxin => dUTP + trdox + H2O [cytoplasm]. Genes: peg.277
- isopentenyl-diphosphate:NAD(P)+ oxidoreductase (rxn04113): (2E)-4-hydroxy-3-methylbut-2-enyl diphosphate + NADPH + H(+) => NADP(+) + isopentenyl diphosphate + H2O [cytoplasm]. Genes: peg.1443
- isopentenyl-diphosphate:NAD+ oxidoreductase (rxn08756): NADH + (2E)-4-hydroxy-3-methylbut-2-enyl diphosphate + H(+) => NAD(+) + isopentenyl diphosphate + H2O [cytoplasm]. Genes: peg.1443
- R08210 (rxn08352): NADH + (2E)-4-hydroxy-3-methylbut-2-enyl diphosphate + H(+) => dimethylallyl diphosphate + NAD(+) + H2O [cytoplasm]. Genes: peg.1443
- dimethyallyl diphosphate:NADP+ oxidoreductase (rxn04996): (2E)-4-hydroxy-3-methylbut-2-enyl diphosphate + NADPH + H(+) => dimethylallyl diphosphate + NADP(+) + H2O [cytoplasm]. Genes: peg.1443
- Formate:NAD+ oxidoreductase (rxn00371): NAD(+) + formate => NADH + CO2 [cytoplasm]. Genes: peg.2574 and peg.2576

Group: Oxidoreductases: acting on CH or CH2 groups (EC 1.17)
